Amino acid metabolism > degradation > aromatic amino acid > tyrosine > maleylacetoacetate isomerase
Chara braunii, MapMan bin assignment (PLAZA 5.0)

Identifier: 4.2.8.4.3
Parent bin: Amino acid metabolism > degradation > aromatic amino acid > tyrosine

Genes assigned to this bin (3):
- CBR_g1016
- CBR_g49989
- CBR_g49991
